S-adenosyl-L-methionine biosynthesis in Escherichia coli S88

Class: Amino-acid biosynthesis. Proteins placed by automatic annotation (unreviewed entries).

Sub-pathway: S-adenosyl-L-methionine from L-methionine
Step 1 of 1: methionine adenosyltransferase (EC 2.5.1.6). Genes: metK (ECS88_4662, B7MKN6), metK (ECS88_3224, B7MMD0)
  L-methionine + ATP + H2O = S-adenosyl-L-methionine + phosphate + diphosphate [RHEA:21080]
